Transport in Buchnera aphidicola str Ak Acyrthosiphon kondoi
Subsystem of EMBL GEMs Buchnera aphidicola str Ak Acyrthosiphon kondoi, a genome-scale metabolic model of Buchnera aphidicola str Ak Acyrthosiphon kondoi. It holds 20 reactions and 12 genes.
The model file names no subsystems; reactions are grouped by the subsystem or pathway that their identifiers have in BiGG, VMH, KEGG or MetaCyc, so a group may be only a fragment of its pathway.

1. 4-hydroxy-L-threonine transport
   4-Hydroxy-L-threonine [extracellular space] ⇌ 4-Hydroxy-L-threonine [periplasm]
   Genes: WP_014499505.1

2. 4 aminobenzoate extracellular to cytosol
   4-Aminobenzoate [extracellular space] ⇌ 4-Aminobenzoate [cytosol]

3. N-Acetyl-D-glucosamine transport via PEP:Pyr PTS
   Phosphoenolpyruvate [cytosol] + N-Acetyl-D-glucosamine [extracellular space] → N-Acetyl-D-glucosamine 6-phosphate [cytosol] + Pyruvate [cytosol]
   Genes: WP_014499231.1 and WP_014499232.1 and WP_014499233.1 and WP_014499503.1

4. L asparagine reversible transport via proton symport
   L-Asparagine [extracellular space] + H+ [extracellular space] ⇌ L-Asparagine [cytosol] + H+ [cytosol]

5. COAt
   CoA [extracellular space] ⇌ CoA [cytosol]

6. D-alanine transport via proton symport
   D-Alanine [extracellular space] + H+ [extracellular space] ⇌ D-Alanine [cytosol] + H+ [cytosol]

7. Dodecanoate transport via proton symport
   Dodecanoate (n-C12:0) [periplasm] + H+ [periplasm] → Dodecanoate (n-C12:0) [cytosol] + H+ [cytosol]

8. Folate transport via proton simport
   H+ [extracellular space] + Folate [extracellular space] ⇌ H+ [cytosol] + Folate [cytosol]

9. FUMt3
   Fumarate [cytosol] + H+ [extracellular space] → H+ [cytosol] + Fumarate [extracellular space]

10. D-glucose transport via PEP:Pyr PTS
   Phosphoenolpyruvate [cytosol] + D-Glucose [extracellular space] → D-Glucose 6-phosphate [cytosol] + Pyruvate [cytosol]
   Genes: WP_014499231.1 and WP_014499232.1 and WP_014499233.1 and WP_014499503.1

11. Glycine betaine transport via proton symport, reversible
   Glycine betaine [extracellular space] + H+ [extracellular space] ⇌ Glycine betaine [cytosol] + H+ [cytosol]

12. L histidine reversible transport via proton symport
   H+ [extracellular space] + L-Histidine [extracellular space] ⇌ H+ [cytosol] + L-Histidine [cytosol]

13. Inositol transport in via proton symport
   H+ [extracellular space] + Myo-Inositol [extracellular space] ⇌ H+ [cytosol] + Myo-Inositol [cytosol]

14. Mannitol transport via PEP:Pyr PTS
   Phosphoenolpyruvate [cytosol] + D-Mannitol [extracellular space] → D-Mannitol 1-phosphate [cytosol] + Pyruvate [cytosol]
   Genes: WP_014499232.1 and WP_014499233.1 and WP_014499700.1

15. Octadecanoate transport via proton symport
   H+ [periplasm] + Octadecanoate (n-C18:0) [periplasm] → H+ [cytosol] + Octadecanoate (n-C18:0) [cytosol]

16. Octadecenoate transport via proton symport
   H+ [periplasm] + Octadecenoate (n-C18:1) [periplasm] → H+ [cytosol] + Octadecenoate (n-C18:1) [cytosol]

17. Ferredoxin:NAD oxidoreductase ( 2 protons traslocation)
   3 H+ [cytosol] + NAD+ [cytosol] + Ferredoxin (reduced form 4:2) [cytosol] → NADH [cytosol] + 2 H+ [extracellular space] + Ferredoxin (oxidized form 4:2) [cytosol]
   Genes: WP_014499275.1 and WP_014499276.1 and WP_014499278.1 and WP_014499279.1 and WP_014499280.1 and WP_071818296.1

18. Sulfur diffusion
   Sulfur [extracellular space] ⇌ Sulfur [cytosol]
   Genes: none (spontaneous)

19. Tetradecanoate transport via proton symport
   H+ [periplasm] + Tetradecanoate (n-C14:0) [periplasm] → H+ [cytosol] + Tetradecanoate (n-C14:0) [cytosol]

20. Zinc transport via ABC system, EC 3.6.3.5
   ATP [cytosol] + H2O [cytosol] + Zinc [extracellular space] → ADP [cytosol] + H+ [cytosol] + Phosphate [cytosol] + Zinc [cytosol]